Pathway: Glycerophospholipid metabolism - Caldicellulosiruptor morganii
KEGG pathway cmor00564
Organism: Caldicellulosiruptor morganii (Prokaryotes > Bacteria > other Bacillota > Caldicellulosiruptor)
The steps and any description are KEGG's general ones. This genome's genes are matched to them by orthology.
Class: Metabolism > Lipid metabolism

Reactions:
1,2-Diacyl-sn-glycerol => Phosphatidate. ATP + 1,2-Diacyl-sn-glycerol <=> ADP + Phosphatidate (R02240, EC 2.7.1.107). Catalysed by diacylglycerol kinase (ATP): OTK00_001354.
1-Acyl-sn-glycerol 3-phosphate => Phosphatidate. Phosphatidate + CoA <=> 1-Acyl-sn-glycerol 3-phosphate + Acyl-CoA (R02241, EC 2.3.1.51). Catalysed by 1-acyl-sn-glycerol-3-phosphate acyltransferase: OTK00_001300.
sn-Glycerol 3-phosphate => 1-Acyl-sn-glycerol 3-phosphate. Acyl phosphate + sn-Glycerol 3-phosphate <=> 1-Acyl-sn-glycerol 3-phosphate + Orthophosphate (R12241, EC 2.3.1.275). Catalysed by acyl phosphate:glycerol-3-phosphate acyltransferase: plsY (OTK00_000566), OTK00_002304.
CDP-diacylglycerol => Phosphatidylglycerophosphate. CDP-diacylglycerol + sn-Glycerol 3-phosphate <=> CMP + Phosphatidylglycerophosphate (R01801, EC 2.7.8.5). Catalysed by CDP-diacylglycerol---glycerol-3-phosphate 3-phosphatidyltransferase: pgsA (OTK00_000983).
Phosphatidylglycerophosphate => Phosphatidylglycerol. Phosphatidylglycerophosphate + H2O <=> Phosphatidylglycerol + Orthophosphate (R02029, EC 3.1.3.27). Catalysed by phosphatidylglycerophosphatase: OTK00_000766.
CDP-diacylglycerol + Phosphatidylglycerol => Cardiolipin. Phosphatidylglycerol + CDP-diacylglycerol <=> Cardiolipin + CMP (R02030, EC 2.7.8.41). Catalysed by cardiolipin synthase (CMP-forming): pgsA (OTK00_001097).
